Glutathione metabolism in Vibrio splendidus
Subsystem of Vibrio_splendidus_S52_bc47__testmultiplegenomes_RAST_fbamodel_SEED_model (TheMEMOLab/SalmonMicrobialGenomeAtlas_SMGA), a genome-scale metabolic model of Vibrio splendidus. It holds 6 reactions and 13 genes.
The model file names no subsystems; reactions are grouped by the subsystem or pathway that their identifiers have in BiGG, VMH, KEGG or MetaCyc, so a group may be only a fragment of its pathway.

1. gamma-L-Glutamyl-L-cysteine:glycine ligase (ADP-forming), EC 6.3.2.3
   ATP + Glycine + gamma-Glutamylcysteine => ADP + Phosphate + GSH + H+  (cytosol_0)
   Genes: Vibrio_splendidus_S52_bc47__testmultiplegenomes.RAST.CDS.4396 or Vibrio_splendidus_S52_bc47__testmultiplegenomes.RAST.CDS.1492

2. Glutathione:hydrogen-peroxide oxidoreductase, EC 1.11.1.9
   H2O2 + 2 GSH => 2 H2O + Oxidized glutathione  (cytosol_0)
   Genes: Vibrio_splendidus_S52_bc47__testmultiplegenomes.RAST.CDS.113

3. glutathione gamma glutamylaminopeptidase, EC 2.3.2.2, 3.4.19.13
   H2O + GSH <=> L-Glutamate + Cys-Gly  (cytosol_0)
   Genes: Vibrio_splendidus_S52_bc47__testmultiplegenomes.RAST.CDS.1128 or Vibrio_splendidus_S52_bc47__testmultiplegenomes.RAST.CDS.3339

4. L-Glutamate:L-cysteine gamma-ligase (ADP-forming), EC 6.3.2.2
   ATP + L-Glutamate + L-Cysteine => ADP + Phosphate + H+ + gamma-Glutamylcysteine  (cytosol_0)
   Genes: Vibrio_splendidus_S52_bc47__testmultiplegenomes.RAST.CDS.4392 or Vibrio_splendidus_S52_bc47__testmultiplegenomes.RAST.CDS.1558

5. L cysteinylglycine dipeptidase, EC 3.4.11.1, 3.4.11.2, 3.4.11.23
   H2O + Cys-Gly <=> Glycine + L-Cysteine  (cytosol_0)
   Genes: Vibrio_splendidus_S52_bc47__testmultiplegenomes.RAST.CDS.1793 or Vibrio_splendidus_S52_bc47__testmultiplegenomes.RAST.CDS.1331 or Vibrio_splendidus_S52_bc47__testmultiplegenomes.RAST.CDS.2496 or Vibrio_splendidus_S52_bc47__testmultiplegenomes.RAST.CDS.1443 or Vibrio_splendidus_S52_bc47__testmultiplegenomes.RAST.CDS.1331 or Vibrio_splendidus_S52_bc47__testmultiplegenomes.RAST.CDS.444

6. glutathione:NADP+ oxidoreductase, EC 1.6.4.2, 1.8.1.7
   NADP + 2 GSH => NADPH + H+ + Oxidized glutathione  (cytosol_0)
   Genes: Vibrio_splendidus_S52_bc47__testmultiplegenomes.RAST.CDS.1003